Cysteine and methionine metabolism in unclassified Lactobacillus (metagenomic species pangenome msp_1947)
Subsystem of Gut microbiome atlas model msp_1947, a genome-scale metabolic model of unclassified Lactobacillus (metagenomic species pangenome msp_1947). It holds 7 reactions.
The model file names no subsystems; reactions are grouped by the subsystem or pathway that their identifiers have in BiGG, VMH, KEGG or MetaCyc, so a group may be only a fragment of its pathway.

reaction | equation | compartment | EC | gene rule | PMID
ATP:L-methione S-adenosyltransferase | H2O + ATP + L-Methionine ⇌ Phosphate + PPi + S-Adenosyl-L-methionine | cytosol | 2.5.1.6 | - | -
S-Adenosyl-L-homocysteine homocysteinylribohydrolase | H2O + S-Adenosyl-homocysteine ⇌ Adenine + S-Ribosylhomocysteine | cytosol | 3.2.2.9 | - | -
L-Cysteine L-homocysteine-lyase (deaminating) | H2O + L-Cysteine → NH3 + Pyruvate + H2S | cytosol | 4.1.99.1, 4.4.1.1, 4.4.1.8 | - | -
L-Cystine Lysteine-lyase (deaminating) | H2O + L-Cystine ⇌ NH3 + Pyruvate + Thiocysteine | cytosol | 4.4.1.1, 4.4.1.8 | - | -
3-Mercaptolactate:NAD+ oxidoreductase | NADH + H+ + Mercaptopyruvate → NAD + 3-Mercaptolactate | cytosol | 1.1.1.27 | - | -
3-Mercaptopyruvate:cyanide sulfurtransferase | Sulfite + Mercaptopyruvate → Pyruvate + H+ + H2S2O3 | cytosol | 2.8.1.2 | - | -
O-Acetyl-L-homoserine succinate-lyase (adding cysteine) | L-Cysteine + O-Acetyl-L-homoserine ⇌ Acetate + Cystathionine | cytosol | 2.5.1.49, 4.2.99.9 | - | -